# RNA biosynthesis > RNA polymerase II-dependent transcription > upstream transcription pausing > regulatory protein (BDR)

Organism: Citrus clementina
Source: MapMan bin assignment (PLAZA 5.0)

Genes assigned to this bin (1):
- LOC18055304 (death-inducer obliterator 1)

Identifier: 15.3.7.1
Parent bin: RNA biosynthesis > RNA polymerase II-dependent transcription > upstream transcription pausing
